Organism: Natronorubrum bangense JCM 10635. Proteins placed by automatic annotation (unreviewed entries).

Sub-pathway: sn-glycerol 3-phosphate from glycerol
Step 1 of 1: glycerol kinase (EC 2.7.1.30). Genes: glpK (C494_01946, L9WU38)
  glycerol + ATP = sn-glycerol 3-phosphate + ADP + H(+) [RHEA:21644]

Sub-pathway: glycerone phosphate from sn-glycerol 3-phosphate (anaerobic route)
Step 1 of 1: glycerol-3-phosphate dehydrogenase (EC 1.1.5.3). Genes: C494_01951 (L9WQU5)
  a quinone + sn-glycerol 3-phosphate = dihydroxyacetone phosphate + a quinol [RHEA:18977]

Pathway: glycerol degradation via glycerol kinase pathway (polyol metabolism) in Natronorubrum bangense JCM 10635.
